# Plant reproduction > fertilization > pollen tube guidance > regulatory protein (GEX3)

Organism: Chenopodium quinoa
Source: MapMan bin assignment (MapMan store resource 546)

Genes assigned to this bin (2):
- aur62014551-ra
- aur62008950-ra

Identifier: 28.3.1.1
Parent bin: Plant reproduction > fertilization > pollen tube guidance
